Isopentenyl diphosphate biosynthesis via DXP pathway in Clavibacter michiganensis subsp. michiganensis NCPPB 382

Class: Isoprenoid biosynthesis. Proteins placed by automatic annotation (unreviewed entries).

Sub-pathway: isopentenyl diphosphate from 1-deoxy-D-xylulose 5-phosphate
Step 1 of 6: 1-deoxy-D-xylulose-5-phosphate reductoisomerase (EC 1.1.1.267). Genes: dxrA (CMM_2160, A5CT05)
  2-C-methyl-D-erythritol 4-phosphate + NADP(+) = 1-deoxy-D-xylulose 5-phosphate + NADPH + H(+) [RHEA:13717]
Step 6 of 6: 4-hydroxy-3-methylbut-2-enyl diphosphate reductase (EC 1.17.7.4). Genes: ispH (CMM_2228, A5CT73)
  isopentenyl diphosphate + 2 oxidized [2Fe-2S]-[ferredoxin] + H2O = (2E)-4-hydroxy-3-methylbut-2-enyl diphosphate + 2 reduced [2Fe-2S]-[ferredoxin] + 2 H(+) [RHEA:24488]
  dimethylallyl diphosphate + 2 oxidized [2Fe-2S]-[ferredoxin] + H2O = (2E)-4-hydroxy-3-methylbut-2-enyl diphosphate + 2 reduced [2Fe-2S]-[ferredoxin] + 2 H(+) [RHEA:24825]
